Carbohydrate-active enzymes of one genome, by CAZy family (JGI protein ids).
Glycoside Hydrolases (GH) in 236 proteins; GlycosylTransferases (GT) in 99 proteins; Polysaccharide Lyases (PL) in 7 proteins; Carbohydrate Esterases (CE) in 15 proteins; Auxiliary Activitys (AA) in 34 proteins; Carbohydrate-Binding Modules (CBM) in 54 proteins

GH1 (3): 152473; 527713; 506388
GH2 (9): 310054; 479058; 548997; 547777; 543967; 547967; 160508; 98508; 546721
GH3 (17): 400907; 507458; 547957; 523748; 189856; 545524; 72313; 545344; 516048; 72459; 400959; 394531; 545462; 143313; 533218; 524098; 539473
GH5 (10): 533183; 542819; 531847; 534666; 546727; 29190; 328224; 558957; 295711; 531261
GH5+CBM1 (1): 529334
GH7+CBM1 (2): 513685; 523829
GH10 (1): 533335
GH11 (2): 543352; 517530
GH11+CBM1 (1): 505591
GH12 (2): 545736; 309122
GH13 (4): 523701; 417048; 548066; 553510
GH13+GH133 (1): 540471
GH15 (1): 239112
GH15+CBM20 (1): 547248
GH16 (14): 524906; 535303; 530477; 545439; 190992; 1107; 408755; 359425; 511623; 415147; 211101; 491554; 332985; 471876
GH17 (7): 335333; 524212; 417641; 528297; 555129; 536211; 539568
GH18 (14): 546518; 505457; 511084; 510859; 429170; 194096; 502510; 506587; 546957; 175825; 545461; 162360; 528819; 545922
GH18+CBM1 (3): 533395; 528455; 532538
GH20 (3): 539604; 542299; 541740
GH24 (1): 556717
GH25 (1): 38289
GH27 (7): 550079; 181663; 509753; 516216; 256650; 534247; 306942
GH28 (2): 557386; 551721
GH30 (5): 434186; 548274; 67700; 328213; 221231
GH31 (5): 537244; 309809; 545528; 553755; 306809
GH35 (1): 554886
GH36 (2): 547692; 546711
GH37 (2): 525551; 505010
GH38 (1): 501345
GH43+CBM66 (1): 42121
GH43+CBM91 (1): 501537
GH45+CBM1 (2): 555237; 551728
GH47 (7): 10433; 509946; 242354; 448130; 338332; 546642; 490774
GH47+AA12 (1): 549877
GH49 (1): 556507
GH51 (1): 549651
GH54+CBM42 (2): 192463; 524096
GH55 (9): 509690; 471872; 508365; 270705; 355535; 554047; 534883; 77490; 435612
GH62 (1): 73222
GH63 (1): 405039
GH64 (3): 530569; 556541; 551573
GH65 (1): 558183
GH65+CBMnc (1): 352877
GH67 (1): 510693
GH71 (4): 530315; 557083; 217803; 550168
GH71+CBM24+CBM24 (2): 503612; 547900
GH72 (3): 362640; 525801; 547564
GH72+CBM43 (2): 534826; 437010
GH74+CBM1 (1): 301825
GH75 (2): 203341; 189966
GH76 (8): 458164; 94803; 409443; 491779; 505522; 41839; 463815; 545480
GH78 (1): 72128
GH79 (3): 547871; 472234; 531319
GH81 (1): 535687
GH81+CBM92 (1): 531431
GH88 (1): 550574
GH89 (4): 509710; 558707; 509709; 549007
GH92 (6): 512049; 237411; 4360; 549694; 519401; 388577
GH93 (2): 546748; 382311
GH95 (4): 551549; 454062; 517456; 546684
GH114 (1): 201934
GH115 (1): 545364
GH125 (2): 518604; 258525
GH128 (5): 269419; 206988; 512798; 435682; 557637
GH132 (2): 501119; 469007
GH142+CBMnc (1): 529353
GH152 (1): 535918
GH154 (2): 546533; 306885
GH195 (2): 547868; 553363
GHnc (9): 506201; 514262; 553210; 257844; 558509; 533319; 549149; 543631; 558229
GT1 (8): 165866; 3804; 214430; 550969; 84000; 23523; 114051; 505428
GT2 (14): 339535; 179812; 473960; 230149; 557677; 538118; 528660; 548980; 524409; 45519; 517228; 531517; 550103; 228948
GT3 (1): 550902
GT4 (5): 528776; 549288; 542384; 112574; 203092
GT8 (4): 527233; 532197; 427121; 88741
GT15 (4): 122370; 442947; 68877; 550545
GT17 (1): 505001
GT20 (5): 536122; 519668; 539564; 6346; 450564
GT21 (1): 347531
GT22 (4): 533464; 529069; 513536; 548791
GT24 (1): 156717
GT31 (2): 548516; 470720
GT32 (8): 534059; 336984; 67895; 548110; 469773; 67905; 297198; 558691
GT33 (1): 456553
GT34 (2): 294687; 360140
GT35 (1): 547000
GT39 (3): 241800; 392988; 531722
GT41 (1): 527170
GT48 (1): 554651
GT50 (1): 514748
GT57 (2): 105200; 182332
GT58 (1): 519322
GT59 (1): 123478
GT62 (3): 524474; 546369; 44261
GT64 (2): 451339; 328145
GT66 (1): 519884
GT69 (4): 513432; 525228; 175430; 545267
GT71 (1): 559536
GT76 (1): 544821
GT90 (6): 545497; 535505; 508129; 505066; 541173; 513061
GTnc (9): 502813; 549507; 501494; 491474; 548861; 546437; 528148; 541019; 504529
PL7 (2): 549392; 558099
PL8 (1): 522747
PL20 (2): 482854; 548278
PL38 (2): 306941; 541538
CE1 (1): 518594
CE4 (1): 521367
CE5 (4): 546014; 397979; 533337; 477073
CE5+CBM1 (1): 542319
CE9 (2): 532963; 545343
CE16 (2): 531461; 547007
CEnc (1): 539006
AA1 (9): 134567; 191198; 425613; 549655; 272229; 505982; 210693; 219732; 547297
AA2 (1): 418262
AA3 (13): 556275; 555176; 537636; 383008; 495936; 296101; 532188; 77590; 549598; 304245; 533431; 555527; 270396
AA5 (1): 138643
AA6 (1): 521956
AA9 (2): 368500; 551418
AA9+CBM1 (1): 518859
AA11 (3): 458147; 531292; 155233
AA14 (2): 553212; 537444
CBM1 (2): 518863; 534665
CBM1+CBM1+CE15 (1): 539887
CBM1+GH6 (1): 558904
CBM18+CBM18+GH18 (1): 531474
CBM18+CE4+CBM18 (2): 555504; 536775
CBM18+GH16 (1): 515672
CBM18+GHnc (1): 558145
CBM21 (1): 349838
CBM48 (1): 541380
CBM48+GH13 (1): 538805
CBM50 (3): 539540; 528230; 527791
CBM50+CBM18+GH18 (2): 546247; 554580
CBM50+CBM50 (3): 554582; 556370; 168194
CBM50+CBM50+CBM18+GH18+CBM50 (1): 557378
CBM50+CBM50+CBM50+CBM50 (1): 348906
CBMnc (5): 522727; 443772; 540968; 534383; 191016

The entry described above is Trichoderma helicum TUCIM 430 v1.0 (Trihel1).